One subsystem of 9685 (GEMsforTrophicLevels), a genome-scale metabolic model of Felis catus: 51 reactions and 35 genes.

reaction | equation | compartment | EC | gene rule | PMID
HMR_6423 | alpha-tocotrienol + monodehydroascorbate <=> alpha-tocotrienoxyl radical + ascorbate | cytosol | - | - | 11160563
HMR_6426 | alpha-tocotrienol + H+ + NADPH + O2 => 13-hydroxy-alpha-tocotrienol + H2O + NADP+ | cytosol | 1.14.13.30 | ENSFCAG00000008623 or ENSFCAG00000028754 or ENSFCAG00000048595 | 11997390, 10191290, 12368403
HMR_6428 | 13-hydroxy-alpha-tocotrienol + H+ + 2 NADPH + 2 O2 => 13-carboxy-alpha-tocotrienol + 3 H2O + 2 NADP+ | cytosol | 1.14.13.30 | ENSFCAG00000008623 or ENSFCAG00000028754 or ENSFCAG00000048595 | 10191290, 11997390, 12368403
HMR_6427 | alpha-tocotrienol + H+ + NADPH + O2 => 13-hydroxy-alpha-tocotrienol + H2O + NADP+ | endoplasmic reticulum | 1.14.13.30 | ENSFCAG00000008623 or ENSFCAG00000028754 or ENSFCAG00000048595 | 11997390, 10191290, 12368403
HMR_6429 | 13-hydroxy-alpha-tocotrienol + H+ + 2 NADPH + 2 O2 => 13-carboxy-alpha-tocotrienol + 3 H2O + 2 NADP+ | endoplasmic reticulum | 1.14.13.30 | ENSFCAG00000008623 or ENSFCAG00000028754 or ENSFCAG00000048595 | 10191290, 11997390, 12368403
HMR_6432 | 13-carboxy-alpha-tocotrienol + ATP + CoA + 2 H2O + NAD+ => 11-carboxy-alpha-tocotrienol + AMP + 2 H+ + NADH + PPi + propanoyl-CoA | mitochondria | 1.1.1.35, 1.3.3.6, 2.3.1.154, 2.3.1.16, 3.1.2.2, 4.2.1.17, 5.1.99.4, 6.2.1.- | ENSFCAG00000001888 or ENSFCAG00000002749 or ENSFCAG00000004199 or ENSFCAG00000005765 or ENSFCAG00000005841 or ENSFCAG00000006323 or ENSFCAG00000006574 or ENSFCAG00000007509 or ENSFCAG00000008425 or ENSFCAG00000011025 or ENSFCAG00000012334 or ENSFCAG00000012872 or ENSFCAG00000013899 or ENSFCAG00000014933 or ENSFCAG00000014934 or ENSFCAG00000015206 or ENSFCAG00000015294 or ENSFCAG00000019309 or ENSFCAG00000022260 or ENSFCAG00000025396 or ENSFCAG00000043725 | -
HMR_6433 | 11-carboxy-alpha-tocotrienol + ATP + CoA + 2 H2O + NAD+ + O2 => 9-carboxy-alpha-tocotrienol + acetyl-CoA + AMP + 2 H+ + H2O2 + NADH + PPi | mitochondria | 1.1.1.35, 1.3.1.34, 1.3.3.6, 2.3.1.16, 3.1.2.2, 3.1.2.27, 4.2.1.17, 5.1.99.4, 5.3.3.8, 6.2.1.- | ENSFCAG00000001888 or ENSFCAG00000002749 or ENSFCAG00000004199 or ENSFCAG00000005501 or ENSFCAG00000005765 or ENSFCAG00000005841 or ENSFCAG00000006323 or ENSFCAG00000006574 or ENSFCAG00000007509 or ENSFCAG00000007685 or ENSFCAG00000008302 or ENSFCAG00000008425 or ENSFCAG00000011025 or ENSFCAG00000012171 or ENSFCAG00000012334 or ENSFCAG00000012872 or ENSFCAG00000013899 or ENSFCAG00000014933 or ENSFCAG00000014934 or ENSFCAG00000015206 or ENSFCAG00000015294 or ENSFCAG00000019309 or ENSFCAG00000022260 or ENSFCAG00000025396 or ENSFCAG00000043725 | -
HMR_6434 | 9-carboxy-alpha-tocotrienol + ATP + CoA + 2 H2O + NAD+ => 7-carboxy-alpha-tocotrienol + AMP + 2 H+ + NADH + PPi + propanoyl-CoA | mitochondria | - | - | -
HMR_6435 | 7-carboxy-alpha-tocotrienol + ATP + CoA + 2 H2O + O2 => 5-carboxy-alpha-chromanol + acetyl-CoA + AMP + H+ + H2O2 + PPi | mitochondria | 1.1.1.35, 1.3.1.34, 1.3.3.6, 2.3.1.16, 3.1.2.2, 3.1.2.27, 4.2.1.17, 5.1.99.4, 5.3.3.8, 6.2.1.- | ENSFCAG00000001888 or ENSFCAG00000002749 or ENSFCAG00000004199 or ENSFCAG00000005501 or ENSFCAG00000005765 or ENSFCAG00000005841 or ENSFCAG00000006323 or ENSFCAG00000006574 or ENSFCAG00000007509 or ENSFCAG00000007685 or ENSFCAG00000008302 or ENSFCAG00000008425 or ENSFCAG00000011025 or ENSFCAG00000012171 or ENSFCAG00000012334 or ENSFCAG00000012872 or ENSFCAG00000013899 or ENSFCAG00000014933 or ENSFCAG00000014934 or ENSFCAG00000015206 or ENSFCAG00000015294 or ENSFCAG00000019309 or ENSFCAG00000022260 or ENSFCAG00000025396 or ENSFCAG00000043725 | -
HMR_6436 | 5-carboxy-alpha-chromanol + ATP + CoA + 2 H2O + NAD+ + O2 => 3-carboxy-alpha-chromanol + AMP + 2 H+ + H2O2 + NADH + PPi + propanoyl-CoA | mitochondria | 1.1.1.35, 1.3.3.6, 2.3.1.154, 2.3.1.16, 3.1.2.2, 4.2.1.17, 5.1.99.4, 6.2.1.- | ENSFCAG00000001888 or ENSFCAG00000002749 or ENSFCAG00000004199 or ENSFCAG00000005765 or ENSFCAG00000005841 or ENSFCAG00000006323 or ENSFCAG00000006574 or ENSFCAG00000007509 or ENSFCAG00000008425 or ENSFCAG00000011025 or ENSFCAG00000012334 or ENSFCAG00000012872 or ENSFCAG00000013899 or ENSFCAG00000014933 or ENSFCAG00000014934 or ENSFCAG00000015206 or ENSFCAG00000015294 or ENSFCAG00000019309 or ENSFCAG00000022260 or ENSFCAG00000025396 or ENSFCAG00000043725 | -
HMR_6441 | gamma-tocotrienol + H+ + NADPH + O2 => 13-hydroxy-gamma-tocotrienol + H2O + NADP+ | cytosol | 1.14.13.30 | ENSFCAG00000008623 or ENSFCAG00000028754 or ENSFCAG00000048595 | 11997390, 10191290, 12368403
HMR_6443 | 13-hydroxy-gamma-tocotrienol + H+ + 2 NADPH + 2 O2 => 13-carboxy-gamma-tocotrienol + 3 H2O + 2 NADP+ | cytosol | 1.14.13.30 | ENSFCAG00000008623 or ENSFCAG00000028754 or ENSFCAG00000048595 | 11997390, 10191290, 12368403
HMR_6442 | gamma-tocotrienol + H+ + NADPH + O2 => 13-hydroxy-gamma-tocotrienol + H2O + NADP+ | endoplasmic reticulum | 1.14.13.30 | ENSFCAG00000008623 or ENSFCAG00000028754 or ENSFCAG00000048595 | 11997390, 10191290, 12368403
HMR_6444 | 13-hydroxy-gamma-tocotrienol + H+ + 2 NADPH + 2 O2 => 13-carboxy-gamma-tocotrienol + 3 H2O + 2 NADP+ | endoplasmic reticulum | 1.14.13.30 | ENSFCAG00000008623 or ENSFCAG00000028754 or ENSFCAG00000048595 | 11997390, 10191290, 12368403
HMR_6447 | 13-carboxy-gamma-tocotrienol + ATP + CoA + 2 H2O + NAD+ => 11-carboxy-gamma-tocotrienol + AMP + 2 H+ + NADH + PPi + propanoyl-CoA | mitochondria | - | - | -
HMR_6448 | 11-carboxy-gamma-tocotrienol + ATP + CoA + 2 H2O + NAD+ + O2 => 9-carboxy-gamma-tocotrienol + acetyl-CoA + AMP + 2 H+ + H2O2 + NADH + PPi | mitochondria | 1.1.1.35, 1.3.1.34, 1.3.3.6, 2.3.1.16, 3.1.2.2, 3.1.2.27, 4.2.1.17, 5.1.99.4, 5.3.3.8, 6.2.1.- | ENSFCAG00000001888 or ENSFCAG00000002749 or ENSFCAG00000004199 or ENSFCAG00000005501 or ENSFCAG00000005765 or ENSFCAG00000005841 or ENSFCAG00000006323 or ENSFCAG00000006574 or ENSFCAG00000007509 or ENSFCAG00000007685 or ENSFCAG00000008302 or ENSFCAG00000008425 or ENSFCAG00000011025 or ENSFCAG00000012171 or ENSFCAG00000012334 or ENSFCAG00000012872 or ENSFCAG00000013899 or ENSFCAG00000014933 or ENSFCAG00000014934 or ENSFCAG00000015206 or ENSFCAG00000015294 or ENSFCAG00000019309 or ENSFCAG00000022260 or ENSFCAG00000025396 or ENSFCAG00000043725 | -
HMR_6450 | 9-carboxy-gamma-tocotrienol + ATP + CoA + 2 H2O + NAD+ => 7-carboxy-gamma-tocotrienol + AMP + 2 H+ + NADH + PPi + propanoyl-CoA | mitochondria | 1.1.1.35, 1.3.3.6, 2.3.1.154, 2.3.1.16, 3.1.2.2, 4.2.1.17, 5.1.99.4, 6.2.1.- | ENSFCAG00000001888 or ENSFCAG00000002749 or ENSFCAG00000004199 or ENSFCAG00000005765 or ENSFCAG00000005841 or ENSFCAG00000006323 or ENSFCAG00000006574 or ENSFCAG00000007509 or ENSFCAG00000008425 or ENSFCAG00000011025 or ENSFCAG00000012334 or ENSFCAG00000012872 or ENSFCAG00000013899 or ENSFCAG00000014933 or ENSFCAG00000014934 or ENSFCAG00000015206 or ENSFCAG00000015294 or ENSFCAG00000019309 or ENSFCAG00000022260 or ENSFCAG00000025396 or ENSFCAG00000043725 | -
HMR_6451 | 7-carboxy-gamma-tocotrienol + ATP + CoA + 2 H2O + O2 => 5-carboxy-gamma-chromanol + acetyl-CoA + AMP + H+ + H2O2 + PPi | mitochondria | 1.1.1.35, 1.3.1.34, 1.3.3.6, 2.3.1.16, 3.1.2.2, 3.1.2.27, 4.2.1.17, 5.1.99.4, 5.3.3.8, 6.2.1.- | ENSFCAG00000001888 or ENSFCAG00000002749 or ENSFCAG00000004199 or ENSFCAG00000005501 or ENSFCAG00000005765 or ENSFCAG00000005841 or ENSFCAG00000006323 or ENSFCAG00000006574 or ENSFCAG00000007509 or ENSFCAG00000007685 or ENSFCAG00000008302 or ENSFCAG00000008425 or ENSFCAG00000011025 or ENSFCAG00000012171 or ENSFCAG00000012334 or ENSFCAG00000012872 or ENSFCAG00000013899 or ENSFCAG00000014933 or ENSFCAG00000014934 or ENSFCAG00000015206 or ENSFCAG00000015294 or ENSFCAG00000019309 or ENSFCAG00000022260 or ENSFCAG00000025396 or ENSFCAG00000043725 | -
HMR_6453 | 5-carboxy-gamma-chromanol + ATP + CoA + 2 H2O + NAD+ + O2 => AMP + gamma-carboxyethyl-hydroxychroman + 2 H+ + H2O2 + NADH + PPi + propanoyl-CoA | mitochondria | 1.1.1.35, 1.3.3.6, 2.3.1.154, 2.3.1.16, 3.1.2.2, 4.2.1.17, 5.1.99.4, 6.2.1.- | ENSFCAG00000001888 or ENSFCAG00000002749 or ENSFCAG00000004199 or ENSFCAG00000005765 or ENSFCAG00000005841 or ENSFCAG00000006323 or ENSFCAG00000006574 or ENSFCAG00000007509 or ENSFCAG00000008425 or ENSFCAG00000011025 or ENSFCAG00000012334 or ENSFCAG00000012872 or ENSFCAG00000013899 or ENSFCAG00000014933 or ENSFCAG00000014934 or ENSFCAG00000015206 or ENSFCAG00000015294 or ENSFCAG00000019309 or ENSFCAG00000022260 or ENSFCAG00000025396 or ENSFCAG00000043725 | -
HMR_6459 | 5-nitro-gamma-tocopherol <=> gamma-tocopheroxyl-radical + nitrite | cytosol | - | - | 11890747, 9789014
HMR 6456 | gamma-tocopheroxyl-radical + H+ <=> gamma-tocopherol | cytosol | - | - | 9789014
HMR_6460 | 5-nitro-gamma-tocopherol + H2O <=> gamma-tocopherol + H+ + peroxynitrite | cytosol | - | - | 11890747
HMR_6464 | gamma-tocopherol + H+ + NADPH + O2 => 13-hydroxy-gamma-tocopherol + H2O + NADP+ | cytosol | 1.14.13.30 | ENSFCAG00000008623 or ENSFCAG00000028754 or ENSFCAG00000048595 | 11997390
HMR_6466 | 13-hydroxy-gamma-tocopherol + H+ + 2 NADPH + 2 O2 => 13-carboxy-gamma-tocopherol + 3 H2O + 2 NADP+ | cytosol | 1.14.13.30 | ENSFCAG00000008623 or ENSFCAG00000028754 or ENSFCAG00000048595 | 11997390
HMR_6457 | 8alpha-hydroxy-gamma-tocopherone <=> gamma-tocopheroxyl-radical + hydroxide | cytosol | - | - | 10385606, 9789014, 11722951
RE3636 | gamma-tocopheroxyl-radical + H2O <=> 8alpha-hydroxy-gamma-tocopherone + H+ | cytosol | 1.3.3.6 | - | 10385606, 11722951, 9789014
HMR_6458 | 8alpha-hydroxy-gamma-tocopherone <=> gamma-tocopheryl-quinone | cytosol | - | - | 9789014, 11722951
HMR_6461 | nitrosoperoxycarbonate => CO2 + peroxynitrite | cytosol | - | - | 9425126
HMR_6465 | gamma-tocopherol + H+ + NADPH + O2 => 13-hydroxy-gamma-tocopherol + H2O + NADP+ | endoplasmic reticulum | 1.14.13.30 | ENSFCAG00000008623 or ENSFCAG00000028754 or ENSFCAG00000048595 | 11997390
HMR_6467 | 13-hydroxy-gamma-tocopherol + H+ + 2 NADPH + 2 O2 => 13-carboxy-gamma-tocopherol + 3 H2O + 2 NADP+ | endoplasmic reticulum | 1.14.13.30 | ENSFCAG00000008623 or ENSFCAG00000028754 or ENSFCAG00000048595 | 11997390
HMR_6470 | 13-carboxy-gamma-tocopherol + ATP + CoA + 2 H2O + NAD+ + O2 => 11-carboxy-gamma-chromanol + AMP + 2 H+ + H2O2 + NADH + PPi + propanoyl-CoA | mitochondria | - | - | -
HMR_6471 | 11-carboxy-gamma-chromanol + ATP + CoA + 2 H2O + NAD+ + O2 => 9-carboxy-gamma-chromanol + acetyl-CoA + AMP + 2 H+ + H2O2 + NADH + PPi | mitochondria | 1.1.1.35, 1.3.3.6, 2.3.1.154, 2.3.1.16, 3.1.2.2, 4.2.1.17, 5.1.99.4, 6.2.1.- | ENSFCAG00000001888 or ENSFCAG00000002749 or ENSFCAG00000004199 or ENSFCAG00000005765 or ENSFCAG00000005841 or ENSFCAG00000006323 or ENSFCAG00000006574 or ENSFCAG00000007509 or ENSFCAG00000008425 or ENSFCAG00000011025 or ENSFCAG00000012334 or ENSFCAG00000012872 or ENSFCAG00000013899 or ENSFCAG00000014933 or ENSFCAG00000014934 or ENSFCAG00000015206 or ENSFCAG00000015294 or ENSFCAG00000019309 or ENSFCAG00000022260 or ENSFCAG00000025396 or ENSFCAG00000043725 | -
HMR_6472 | 9-carboxy-gamma-chromanol + ATP + CoA + 2 H2O + NAD+ + O2 => 7-carboxy-gamma-chromanol + AMP + 2 H+ + H2O2 + NADH + PPi + propanoyl-CoA | mitochondria | 1.1.1.35, 1.3.3.6, 2.3.1.154, 2.3.1.16, 3.1.2.2, 4.2.1.17, 5.1.99.4, 6.2.1.- | ENSFCAG00000001888 or ENSFCAG00000002749 or ENSFCAG00000004199 or ENSFCAG00000005765 or ENSFCAG00000005841 or ENSFCAG00000006323 or ENSFCAG00000006574 or ENSFCAG00000007509 or ENSFCAG00000008425 or ENSFCAG00000011025 or ENSFCAG00000012334 or ENSFCAG00000012872 or ENSFCAG00000013899 or ENSFCAG00000014933 or ENSFCAG00000014934 or ENSFCAG00000015206 or ENSFCAG00000015294 or ENSFCAG00000019309 or ENSFCAG00000022260 or ENSFCAG00000025396 or ENSFCAG00000043725 | -
HMR_6473 | 7-carboxy-gamma-chromanol + ATP + CoA + 2 H2O + NAD+ + O2 => 5-carboxy-gamma-chromanol + acetyl-CoA + AMP + 2 H+ + H2O2 + NADH + PPi | mitochondria | 1.1.1.35, 1.3.3.6, 2.3.1.154, 2.3.1.16, 3.1.2.2, 4.2.1.17, 5.1.99.4, 6.2.1.- | ENSFCAG00000001888 or ENSFCAG00000002749 or ENSFCAG00000004199 or ENSFCAG00000005765 or ENSFCAG00000005841 or ENSFCAG00000006323 or ENSFCAG00000006574 or ENSFCAG00000007509 or ENSFCAG00000008425 or ENSFCAG00000011025 or ENSFCAG00000012334 or ENSFCAG00000012872 or ENSFCAG00000013899 or ENSFCAG00000014933 or ENSFCAG00000014934 or ENSFCAG00000015206 or ENSFCAG00000015294 or ENSFCAG00000019309 or ENSFCAG00000022260 or ENSFCAG00000025396 or ENSFCAG00000043725 | -
HMR_6476 | alpha-tocopherol + H+ + NADPH + O2 => 13-hydroxy-alpha-tocopherol + H2O + NADP+ | cytosol | 1.14.13.30 | ENSFCAG00000008623 or ENSFCAG00000028754 or ENSFCAG00000048595 | 11997390
HMR_6478 | 13-hydroxy-alpha-tocopherol + H+ + 2 NADPH + 2 O2 => 13-carboxy-alpha-tocopherol + 3 H2O + 2 NADP+ | cytosol | 1.14.13.30 | ENSFCAG00000008623 or ENSFCAG00000028754 or ENSFCAG00000048595 | 11997390
HMR 6500 | alpha-tocopheryl hydroquinone [cytosol] + ubiquinone [mitochondria] <=> alpha-tocopheryl quinone [cytosol] + ubiquinol [mitochondria] | several | - | - | 9223282
HMR_6501 | 8alpha-hydroxytocopherone <=> alpha-tocopheryl quinone | cytosol | - | - | 10385606
RE2327 | alpha-tocopheryl hydroquinone + ubiquinone <=> alpha-tocopheryl quinone + ubiquinol | cytosol | 1.14.99.10 | - | 9223282
HMR_6477 | alpha-tocopherol + H+ + NADPH + O2 => 13-hydroxy-alpha-tocopherol + H2O + NADP+ | endoplasmic reticulum | 1.14.13.30 | ENSFCAG00000008623 or ENSFCAG00000028754 or ENSFCAG00000048595 | 11997390
HMR_6479 | 13-hydroxy-alpha-tocopherol + H+ + 2 NADPH + 2 O2 => 13-carboxy-alpha-tocopherol + 3 H2O + 2 NADP+ | endoplasmic reticulum | 1.14.13.30 | ENSFCAG00000008623 or ENSFCAG00000028754 or ENSFCAG00000048595 | 11997390
HMR_6482 | 13-carboxy-alpha-tocopherol + ATP + CoA + 2 H2O + NAD+ + O2 => 11-carboxy-alpha-chromanol + AMP + 2 H+ + H2O2 + NADH + PPi + propanoyl-CoA | mitochondria | - | - | -
HMR_6484 | 11-carboxy-alpha-chromanol + ATP + CoA + 2 H2O + NAD+ + O2 => 9-carboxy-alpha-chromanol + acetyl-CoA + AMP + 2 H+ + H2O2 + NADH + PPi | mitochondria | 1.1.1.35, 1.3.3.6, 2.3.1.154, 2.3.1.16, 3.1.2.2, 4.2.1.17, 5.1.99.4, 6.2.1.- | ENSFCAG00000001888 or ENSFCAG00000002749 or ENSFCAG00000004199 or ENSFCAG00000005765 or ENSFCAG00000005841 or ENSFCAG00000006323 or ENSFCAG00000006574 or ENSFCAG00000007509 or ENSFCAG00000008425 or ENSFCAG00000011025 or ENSFCAG00000012334 or ENSFCAG00000012872 or ENSFCAG00000013899 or ENSFCAG00000014933 or ENSFCAG00000014934 or ENSFCAG00000015206 or ENSFCAG00000015294 or ENSFCAG00000019309 or ENSFCAG00000022260 or ENSFCAG00000025396 or ENSFCAG00000043725 | -
HMR_6486 | 9-carboxy-alpha-chromanol + ATP + CoA + 2 H2O + NAD+ + O2 => 7-carboxy-alpha-chromanol + AMP + 2 H+ + H2O2 + NADH + PPi + propanoyl-CoA | mitochondria | 1.1.1.35, 1.3.3.6, 2.3.1.154, 2.3.1.16, 3.1.2.2, 4.2.1.17, 5.1.99.4, 6.2.1.- | ENSFCAG00000001888 or ENSFCAG00000002749 or ENSFCAG00000004199 or ENSFCAG00000005765 or ENSFCAG00000005841 or ENSFCAG00000006323 or ENSFCAG00000006574 or ENSFCAG00000007509 or ENSFCAG00000008425 or ENSFCAG00000011025 or ENSFCAG00000012334 or ENSFCAG00000012872 or ENSFCAG00000013899 or ENSFCAG00000014933 or ENSFCAG00000014934 or ENSFCAG00000015206 or ENSFCAG00000015294 or ENSFCAG00000019309 or ENSFCAG00000022260 or ENSFCAG00000025396 or ENSFCAG00000043725 | -
HMR_6488 | 7-carboxy-alpha-chromanol + ATP + CoA + 2 H2O + NAD+ + O2 => 5-carboxy-alpha-chromanol + acetyl-CoA + AMP + 2 H+ + H2O2 + NADH + PPi | mitochondria | - | - | -
RE2375 | H2O + 7,8-Epoxy-8Alpha-Hydroperoxytocopherone <=> H2O2 + 5,6-Epoxy-Alpha-Tocopheryl Quinone | cytosol | 1.14.14.1 | - | 10385606
RE2377 | H2O + 4Alpha,5-Epoxy-8Alpha-Hydroperoxytocopherone <=> H2O2 + 2,3-Epoxy-Alpha-Tocopheryl Quinone | cytosol | - | - | 10385606
HMR_6490 | gamma-carboxyethyl-hydroxychroman + UDP-glucuronate => gamma-CEHC-glucuronide + UDP | cytosol | 2.4.1.17 | ENSFCAG00000001017 or ENSFCAG00000009700 or ENSFCAG00000043179 or ENSFCAG00000043306 or ENSFCAG00000050961 | 10191290
HMR_6492 | gamma-CEHC-glucuronide + H2O <=> gamma-carboxyethyl-hydroxychroman + glucuronate + H+ | cytosol | 3.2.1.31 | ENSFCAG00000006928 or ENSFCAG00000013985 | 10191290
HMR_6495 | 3-carboxy-alpha-chromanol + UDP-glucuronate => alpha-CEHC-glucuronide + UDP | cytosol | 2.4.1.17 | ENSFCAG00000001017 or ENSFCAG00000009700 or ENSFCAG00000043179 or ENSFCAG00000043306 or ENSFCAG00000050961 | 10191290
HMR_6496 | alpha-CEHC-glucuronide + H2O => 3-carboxy-alpha-chromanol + glucuronate + H+ | cytosol | 3.2.1.31 | ENSFCAG00000006928 or ENSFCAG00000013985 | 10191290, 11818531, 11087858, 10690708

Genes: ENSFCAG00000008623, ENSFCAG00000028754, ENSFCAG00000048595, ENSFCAG00000001888, ENSFCAG00000002749, ENSFCAG00000004199, ENSFCAG00000005765, ENSFCAG00000005841, ENSFCAG00000006323, ENSFCAG00000006574, ENSFCAG00000007509, ENSFCAG00000008425, ENSFCAG00000011025, ENSFCAG00000012334, ENSFCAG00000012872, ENSFCAG00000013899, ENSFCAG00000014933, ENSFCAG00000014934, ENSFCAG00000015206, ENSFCAG00000015294, ENSFCAG00000019309, ENSFCAG00000022260, ENSFCAG00000025396, ENSFCAG00000043725, ENSFCAG00000005501, ENSFCAG00000007685, ENSFCAG00000008302, ENSFCAG00000012171, ENSFCAG00000001017, ENSFCAG00000009700, ENSFCAG00000043179, ENSFCAG00000043306, ENSFCAG00000050961, ENSFCAG00000006928, ENSFCAG00000013985

Subsystem: Vitamin E metabolism